MapMan bin: Vesicle trafficking > post-Golgi trafficking > vesicle tethering > RAB-GTPase membrane association
Species: Ananas comosus
Database: MapMan bin assignment (PLAZA 5.0)
Identifier: 22.3.4.4
Parent bin: Vesicle trafficking > post-Golgi trafficking > vesicle tethering
Child terms with annotated genes: Vesicle trafficking > post-Golgi trafficking > vesicle tethering > RAB-GTPase membrane association > RAB-GTPase geranylgeranyltransferase (RGT) complex (4); Vesicle trafficking > post-Golgi trafficking > vesicle tethering > RAB-GTPase membrane association > RAB-GTPase GDP-dissociation inhibitor (RAB-GDI) (3); Vesicle trafficking > post-Golgi trafficking > vesicle tethering > RAB-GTPase membrane association > RAB-GDI displacement factor (GDF) activities (8)

Vesicle trafficking > post-Golgi trafficking > vesicle tethering > RAB-GTPase membrane association > RAB-GTPase geranylgeranyltransferase (RGT) complex (4):
Aco000738, Aco022483, LOC109711816, LOC109725125

Vesicle trafficking > post-Golgi trafficking > vesicle tethering > RAB-GTPase membrane association > RAB-GTPase GDP-dissociation inhibitor (RAB-GDI) (3):
- LOC109707118 (guanosine nucleotide diphosphate dissociation inhibitor 2)
- LOC109718685 (guanosine nucleotide diphosphate dissociation inhibitor At5g09550)
- Aco004775

Vesicle trafficking > post-Golgi trafficking > vesicle tethering > RAB-GTPase membrane association > RAB-GDI displacement factor (GDF) activities (8):
- Aco015425
- LOC109720563 (PRA1 family protein H)
- Aco005237
- LOC109727781 (PRA1 family protein B4-like)
- LOC109712691 (PRA1 family protein E-like)
- LOC109716561 (PRA1 family protein F3-like)
- Aco004211
- LOC109723689 (PRA1 family protein B2-like)
